One subsystem of AGORA2 Enterococcus faecium ERR2221317, a genome-scale metabolic model of Enterococcus faecium ERR2221317, version 2.01: 4 reactions and 5 genes.

1. Alanine Racemase, EC 5.1.1.1
   L-alanine <-> D-alanine  (cytosol)
   Genes: ERR2221317.contigs.RAST.CDS.2447
   Rhea 20252; KEGG R00401; MetaNetX MNXR95693

2. D-alanine--D-alanine ligase (EC 6.3.2.4)
   2 D-alanine + ATP -> ADP + D-Alanyl-D-alanine + H+ + phosphate  (cytosol)
   MetaNetX MNXR614

3. L-Asparagine Amidohydrolase / Cyanoamino Acid Metabolism / Nitrogen Metabolism Ec:3.5.1.1 Ec:3.5.1.38
   L-asparagine + H2O -> L-aspartate + Ammonium  (cytosol)
   Genes: ERR2221317.contigs.RAST.CDS.2490
   MetaNetX MNXR81754

4. Aspartate Transaminase, EC 2.6.1.1
   2-Oxoglutarate + L-aspartate <-> L-glutamate + Oxaloacetate  (cytosol)
   Genes: ERR2221317.contigs.RAST.CDS.1588 or ERR2221317.contigs.RAST.CDS.1802 or ERR2221317.contigs.RAST.CDS.277
   Rhea 21827; KEGG R00355; MetaNetX MNXR96079

Subsystem: Alanine and aspartate metabolism